L-tryptophan biosynthesis in Senna tora

Class: Amino-acid biosynthesis. Proteins placed by automatic annotation (unreviewed entries).

Sub-pathway: L-tryptophan from chorismate
Step 4 of 5: indole-3-glycerol-phosphate synthase (EC 4.1.1.48). Genes: G2W53_015519 (A0A835C550)
  1-(2-carboxyphenylamino)-1-deoxy-D-ribulose 5-phosphate + H(+) = (1S,2R)-1-C-(indol-3-yl)glycerol 3-phosphate + CO2 + H2O [RHEA:23476]
Step 5 of 5: tryptophan synthase (EC 4.2.1.20). Genes: G2W53_032200 (A0A834SWA0), G2W53_029773 (A0A834TEP5), G2W53_029764 (A0A834W9Y4)
  (1S,2R)-1-C-(indol-3-yl)glycerol 3-phosphate + L-serine = D-glyceraldehyde 3-phosphate + L-tryptophan + H2O [RHEA:10532]

Not placed at a step:
Other members. Genes: G2W53_020545 (A0A834TZF9), G2W53_030302 (A0A834WCS6)
